Folate Metabolism in Thiomicrospira pelophila DSM 1534
Subsystem of EMBL GEMs Thiomicrospira pelophila DSM 1534, a genome-scale metabolic model of Thiomicrospira pelophila DSM 1534. It holds 10 reactions and 7 genes.
The model file names no subsystems; reactions are grouped by the subsystem or pathway that their identifiers have in BiGG, VMH, KEGG or MetaCyc, so a group may be only a fragment of its pathway.

1. Glycolaldehyde dehydrogenase (GCALDD), EC 1.2.1.21
   Glycolaldehyde + H2O + NAD+ → Glycolate + 2 H+ + NADH  (cytosol)

2. 2-amino-4-hydroxy-6-hydroxymethyldihydropteridine diphosphokinase (HPPK)
   ATP + 2 Amino 4 hydroxy 6 hydroxymethyl 7 8 dihydropteridine → AMP + H+ + 2 Amino 4 hydroxy 6 hydroxymethyl 7 8 dihydropteridine diphosphate  (cytosol)
   Genes: WP_029935481.1

3. Dihydropteroate synthase (FOLD3), EC 2.5.1.15
   4-Aminobenzoate + 2 Amino 4 hydroxy 6 hydroxymethyl 7 8 dihydropteridine diphosphate → Dihydropteroate + Diphosphate  (cytosol)
   Genes: WP_029933951.1

4. Methylenetetrahydrofolate dehydrogenase (NADP) (MTHFD), EC 1.5.1.5
   5,10-Methylenetetrahydrofolate + NADP+ ⇌ 5,10-Methenyltetrahydrofolate + NADPH  (cytosol)
   Genes: WP_029935305.1

5. Methenyltetrahydrofolate cyclohydrolase (MTHFC), EC 3.5.4.9
   H2O + 5,10-Methenyltetrahydrofolate ⇌ 10-Formyltetrahydrofolate + H+  (cytosol)
   Genes: WP_029935305.1

6. Formyltetrahydrofolate deformylase (FTHFD), EC 3.5.1.10
   10-Formyltetrahydrofolate + H2O → Formate + H+ + 5,6,7,8-Tetrahydrofolate  (cytosol)
   Genes: WP_029933581.1

7. Tetrahydrofolate aminomethyltransferase (THFAT), EC 2.1.2.10
   H2O + 5,10-Methenyltetrahydrofolate → 5-Formyltetrahydrofolate + H+  (cytosol)
   Genes: WP_029934339.1

8. Aminomethyltransferase (FOMETRi), EC 2.1.2.10
   5-Formyltetrahydrofolate + H+ → H2O + 5,10-Methenyltetrahydrofolate  (cytosol)
   Genes: WP_029935234.1

9. Methylenetetrahydrofolate dehydrogenase  NAD (MTHFD2i), EC 1.5.1.15
   5,10-Methylenetetrahydrofolate + NAD+ → 5,10-Methenyltetrahydrofolate + NADH  (cytosol)

10. 5 10 methylenetetrahydrofolatereductase  NADPH (MTHFR3), EC 1.5.1.20
   2 H+ + 5,10-Methylenetetrahydrofolate + NADPH → 5-Methyltetrahydrofolate + NADP+  (cytosol)
   Genes: WP_029933819.1